Organism: Erigeron canadensis
Source: MapMan bin assignment (PLAZA 5.0)

Genes assigned to this bin (2):
- ECA233G3712
- ECA246G1214

MapMan bin: Protein biosynthesis > organelle machinery > mitochondrial ribosome > large ribosomal subunit proteome > component mtRPL6
Identifier: 17.7.1.1.7
Parent bin: Protein biosynthesis > organelle machinery > mitochondrial ribosome > large ribosomal subunit proteome
